Pathway: Lysosome - Candidatus Sulfidibacterium hydrothermale
KEGG pathway shyr04142
Organism: Candidatus Sulfidibacterium hydrothermale (Prokaryotes > Bacteria > Bacteroidota > Sulfidibacterium)
Derived from the reference map by orthology, which does not show that the pathway is active here.
Class: Cellular Processes > Transport and catabolism

## Genes
LA303_01675: alpha-L-fucosidase [K01206; EC 3.2.1.51]
LA303_05800: beta-N-acetylhexosaminidase [K12373; EC 3.2.1.52]
LA303_10380: glycoside hydrolase family 2 protein [K01192; EC 3.2.1.25]
